One subsystem of EMBL GEMs Methylobacterium phyllostachyos BL47, a genome-scale metabolic model of Methylobacterium phyllostachyos BL47: 3 reactions and 7 genes.
The model file names no subsystems; reactions are grouped by the subsystem or pathway that their identifiers have in BiGG, VMH, KEGG or MetaCyc, so a group may be only a fragment of its pathway.

reaction | equation | compartment | EC | gene rule | PMID
Acyl-CoA dehydrogenase (butanoyl-CoA) | Crotonoyl-CoA + H+ + NADH => Butanoyl-CoA + NAD+ | cytosol | 1.3.99.2 | WP_091716337.1 or WP_091717599.1 or WP_091717601.1 or WP_091721477.1 | -
Acyl-CoA dehydrogenase (hexanoyl-CoA) | H+ + Trans-Hex-2-enoyl-CoA + NADH => Hexanoyl-CoA (n-C6:0CoA) + NAD+ | cytosol | 1.3.1.44 | WP_091717599.1 or WP_091721477.1 | -
Fatty acid  CoA ligase  tetradecanoate | ATP + CoA + Tetradecanoate (n-C14:0) => AMP + Diphosphate + Tetradecanoyl-CoA (n-C14:0CoA) | cytosol | - | WP_091714219.1 or WP_091720285.1 or WP_091721339.1 | -

Subsystem: Fatty Acid Degradation